Clusters of the STRING functional association network
Organism: Arabidopsis thaliana

Mixed, incl. Short chain dehydrogenase, and Alpha/beta hydrolase family: MFH8.2, K19P17.17, T17B22.8, F11C18.30, T29A15.20
Lipid droplet formation, and Rubber elongation factor: SEI2, Q0IGM1_ARATH, MQK4.30, F22F7.5, T16B5.12
Mostly uncharacterized, incl. Pat1-like, and XMP 5-nucleosidase activity: PAB1, PAT1H1, T24P15.6, T7I23.21, ALA1, T4D2.30, NEK4, WIN2, PCR10, PAT1H2, MEE6.19, SPH15, PBL16, AVT6A, Q9LRR8_ARATH, MWD22.11, OXS3, F8F6.190, BXL7, F22D22.10, F7A19.25
Mostly uncharacterized, incl. XMP 5-nucleosidase activity, and Citrate transporter-like domain: T7I23.21, ALA1, WIN2, PCR10, MEE6.19, SPH15, PBL16, AVT6A, Q9LRR8_ARATH, MWD22.11, OXS3, BXL7, F22D22.10, F7A19.25
Mixed, incl. XMP 5-nucleosidase activity, and Citrate transporter-like domain: T7I23.21, PCR10, MEE6.19, AVT6A, BXL7, F22D22.10
Mixed, incl. P-type ATPase, N-terminal, and snRNA 3-end processing: ALA1, SPH15, Q9LRR8_ARATH, MWD22.11, OXS3, F7A19.25
Mixed, incl. Pat1-like, and Polyadenylate binding protein, human types 1, 2, 3, 4: PAB1, PAT1H1, T24P15.6, T4D2.30, NEK4, PAT1H2, F8F6.190
Endosomal Sorting Complex Required For Transport (ESCRT), and USP8 dimerisation domain: T23G18.12, BRO1, F26C24.3, F13I13.6, F4IX33_ARATH, VPS28-1, VPS32.1, T14P8.8, MAC12.31, VPS2.2, VPS37-2, VP22-1, AMSH3, HVA22F, T22C12.4, VPS20.1, CHMP1A, K19E1.13, RGLG3, SH3P2, AMSH1, T1D16.15, VPS25, LOL1, VPS2.3, FREE1, T3M22.5, F22G10.5, VPS36, VPS24-1, ELCL, UBC30, VPS60-2, VPS20.2, ELC, VP22-2, VPS60-1, VPS24-2, T17B22.18, VPS28-2, RGLG4, VPS37-1, VPS2.1, CHMP1B, PROS, LIP5, VPS32.2, SKD1, GRXS17
Endosomal Sorting Complex Required For Transport (ESCRT), and USP8 dimerisation domain: T23G18.12, BRO1, F26C24.3, F13I13.6, F4IX33_ARATH, VPS28-1, VPS32.1, T14P8.8, MAC12.31, VPS2.2, VPS37-2, VP22-1, AMSH3, T22C12.4, VPS20.1, CHMP1A, SH3P2, AMSH1, T1D16.15, LOL1, VPS2.3, FREE1, T3M22.5, F22G10.5, VPS36, VPS24-1, ELCL, VPS60-2, VPS20.2, ELC, VP22-2, VPS60-1, VPS24-2, VPS28-2, VPS37-1, VPS2.1, CHMP1B, PROS, LIP5, VPS32.2, SKD1
Endosomal Sorting Complex Required For Transport (ESCRT), and USP8 dimerisation domain: T23G18.12, BRO1, F13I13.6, F4IX33_ARATH, VPS28-1, VPS32.1, VPS2.2, VPS37-2, VP22-1, AMSH3, VPS20.1, CHMP1A, SH3P2, AMSH1, T1D16.15, LOL1, VPS2.3, FREE1, F22G10.5, VPS36, VPS24-1, ELCL, VPS60-2, VPS20.2, ELC, VP22-2, VPS60-1, VPS24-2, VPS28-2, VPS37-1, VPS2.1, CHMP1B, PROS, LIP5, VPS32.2, SKD1
ESCRT complex, and MIT domain superfamily: T23G18.12, BRO1, F4IX33_ARATH, VPS28-1, VPS32.1, VPS2.2, VPS37-2, VP22-1, VPS20.1, CHMP1A, VPS2.3, VPS36, VPS24-1, ELCL, VPS60-2, VPS20.2, ELC, VP22-2, VPS60-1, VPS24-2, VPS28-2, VPS37-1, CHMP1B, LIP5, VPS32.2, SKD1
ESCRT complex: VPS28-1, VPS37-2, VP22-1, VPS20.1, VPS2.3, VPS36, ELCL, VPS20.2, ELC, VP22-2, VPS24-2, VPS28-2, VPS37-1
ESCRT assembly domain: VPS28-1, VPS37-2, ELCL, ELC, VPS24-2, VPS28-2, VPS37-1
Snf7 family, and MIT domain superfamily: T23G18.12, BRO1, VPS32.1, VPS2.2, CHMP1A, VPS24-1, VPS60-2, VPS60-1, CHMP1B, LIP5, VPS32.2, SKD1
Snf7 family: VPS32.1, VPS2.2, VPS24-1, VPS60-2, CHMP1B, SKD1
USP8 dimerisation domain, and Intralumenal vesicle formation: AMSH3, SH3P2, AMSH1, FREE1, VPS2.1
Copine, C-terminal, and Glutaredoxin, PICOT-like: K19E1.13, RGLG3, UBC30, RGLG4, GRXS17
Mixed, incl. Regulator of Vps4 activity in the MVB pathway, and Chitinase class I: T6A9.5, AT4G23365, CYP96A11, AT4G23355, AT4G23373, T14L22.11, F4ICV8_ARATH, F6F22.26, F4JBK4_ARATH, F16G20.60, F16G20.70, F8D20.240, CYP96A10, F18O19.27, F18O19.28, CYP97B3, F18O19.29, F18O19.30, RLP26, RD19B, MSF3.16, F19K16.13, MZN1.14, F8B4.50, RD19D, F2J7.16, T6J4.22, F28N24.27, ATR1, TBL39, ATR2, RDL4, CYP96A12, CYP96A8, SAH7, T15B16.5, GSTU2
Mixed, incl. Regulator of Vps4 activity in the MVB pathway, and Chitinase class I: T6A9.5, AT4G23365, AT4G23355, AT4G23373, T14L22.11, F4ICV8_ARATH, F6F22.26, F4JBK4_ARATH, F16G20.60, F16G20.70, F8D20.240, CYP96A10, F18O19.27, F18O19.28, F18O19.29, F18O19.30, RD19B, MSF3.16, F19K16.13, MZN1.14, F8B4.50, RD19D, F2J7.16, T6J4.22, F28N24.27, TBL39, RDL4, CYP96A12, SAH7, T15B16.5, GSTU2
Regulator of Vps4 activity in the MVB pathway, and Chitinase class I: T6A9.5, F4ICV8_ARATH, F6F22.26, F4JBK4_ARATH, F8D20.240, F18O19.28, F18O19.29, F18O19.30, MZN1.14, F8B4.50, F2J7.16, T6J4.22, T15B16.5
Regulator of Vps4 activity in the MVB pathway, and Glycoside hydrolase, family 19: T6A9.5, F6F22.26, F8D20.240, F18O19.29, T6J4.22
Chitinase class I, and Regulator of Vps4 activity in the MVB pathway: F4JBK4_ARATH, F18O19.28, MZN1.14, F8B4.50, F2J7.16, T15B16.5
Cysteine peptidase, histidine active site, and Neprosin activation peptide: AT4G23365, AT4G23355, AT4G23373, T14L22.11, F16G20.60, F16G20.70, CYP96A10, RD19B, RD19D, F28N24.27, TBL39, RDL4, CYP96A12, SAH7
Cysteine peptidase, histidine active site, and Neprosin activation peptide: AT4G23365, AT4G23355, F16G20.60, F16G20.70, RD19B, RD19D, F28N24.27, RDL4
Mixed, incl. Pollen allergen Ole e 1 family, and Regulator of Vps4 activity in the MVB pathway: AT4G23373, T14L22.11, TBL39, CYP96A12, SAH7
Mixed, incl. NADPH-cytochrome P450 reductase, and Cytochrome P450, E-class, group IV: CYP96A11, CYP97B3, RLP26, ATR1, ATR2, CYP96A8
Mixed, incl. Regulation of cellular response to heat, and Regulator of Vps4 activity in the MVB pathway: F17A13.260, F6H11.100, RHB1A, F7J8.190, UGT85A7, F13G24.70, MXM12.10
Mostly uncharacterized, incl. Spartin-like, and Interferon gamma signaling: F17K2.3, F21M11.26, F13I13.7, MOJ10.10, P85, F23K16.50, SBT5.4, dl3250c, ERD7, APG, F14D16.22, SPH12, F17L21.12, PLA2-DELTA, F28L1.18, Q8H1F1_ARATH, MLJ15.6, A2, PI4KG5, F8J2_70, T29M8.11, F12K21.21, F24M12.290, AHL16, ATG8B, T22H22.25
Mostly uncharacterized, incl. Protein LAZY1, and Regulation of transposition: MOJ10.10, SBT5.4, dl3250c, APG, F14D16.22, SPH12, F17L21.12, PLA2-DELTA, F28L1.18, A2, PI4KG5, F8J2_70, T29M8.11, AHL16, ATG8B, T22H22.25
Mixed, incl. HR-like lesion-inducer, and Autophagy protein Atg8 ubiquitin-like: dl3250c, F17L21.12, F28L1.18, T29M8.11, ATG8B
Mixed, incl. Protein LAZY1, and Regulation of transposition: MOJ10.10, APG, F14D16.22, PI4KG5, AHL16
Spartin-like, and Microtubule Interacting and Trafficking molecule domain: F17K2.3, P85, F23K16.50, ERD7, Q8H1F1_ARATH, F24M12.290
Mixed, incl. Triglyceride lipase activity, and Icosanoid transport: PLA1, F25P12.93, XI-A, T4E14.13, K21H1.1, MBD2.13, T16B12.9, ERF14, F19B15.100, T16O9.13, BDG4, PLA2-BETA, PLP8, PLA-I{gamma}1, DLAH, F5D21.19, PLP4, PLA2-GAMMA, DGL, T9H9.21, T22A6.240, PLP7
Mixed, incl. Icosanoid transport, and Patatin-like phospholipase: PLA1, XI-A, T4E14.13, F19B15.100, T16O9.13, BDG4, PLA2-BETA, DLAH, PLP4, PLA2-GAMMA, DGL, PLP7
Patatin-like phospholipase: PLA1, T16O9.13, PLP4, DGL, PLP7
Triglyceride lipase activity: F25P12.93, K21H1.1, MBD2.13, T16B12.9, PLA-I{gamma}1, F5D21.19, T9H9.21
Mixed, incl. B3 domain-containing protein REM16-like, and Neprosin: AT3G60975, T7M24.8, F4IJB1_ARATH, F4J7V7_ARATH, F4JD28_ARATH, F16G20.50, FCAALL.20, T1N24.4, TOPTELOMERE.1, REM10, M1330_ARATH, M170_ARATH, T22C12.9, FRS12, MPN9.13, T4P13.26, PAP5-2, MCK7.15, MUL8.5, MJB21.7, RALFL28, FBL9, F4C21.32
Mixed, incl. B3 domain-containing protein REM16-like, and Neprosin: F16G20.50, FCAALL.20, T1N24.4, REM10, M1330_ARATH, M170_ARATH, T22C12.9, FRS12, MPN9.13, PAP5-2, MCK7.15, MUL8.5, MJB21.7, F4C21.32
B3 domain-containing protein REM16-like, and FHY3/FAR1 family: T1N24.4, REM10, FRS12, MCK7.15, MJB21.7
Mixed, incl. Purple acid phosphatase-like, and Proteasome binding: M1330_ARATH, M170_ARATH, MPN9.13, PAP5-2, MUL8.5, F4C21.32
